TRNA-queuosine biosynthesis in Allobosea lupini

Class: tRNA modification. Proteins placed by automatic annotation (unreviewed entries).

Member: preQ1 synthase (EC 1.7.1.13). Genes: queF (SAMN04515666_101520, A0A1H7H4B0)
  7-aminomethyl-7-carbaguanine + 2 NADP(+) = 7-cyano-7-carbaguanine + 2 NADPH + 3 H(+) [RHEA:13409]
Member: tRNA-guanosine(34) preQ1 transglycosylase (EC 2.4.2.29). Genes: tgt (SAMN04515666_101524, A0A1H7H2J5)
  7-aminomethyl-7-carbaguanine + guanosine(34) in tRNA = 7-aminomethyl-7-carbaguanosine(34) in tRNA + guanine [RHEA:24104]
Member: S-adenosylmethionine:tRNA ribosyltransferase-isomerase (EC 2.4.99.17). Genes: queA (SAMN04515666_101483, A0A1H7H0E2)
  7-aminomethyl-7-carbaguanosine(34) in tRNA + S-adenosyl-L-methionine = epoxyqueuosine(34) in tRNA + adenine + L-methionine + 2 H(+) [RHEA:32155]
